Organism: Micromonospora avicenniae. Proteins placed by automatic annotation (unreviewed entries).

Member: glutamate--cysteine ligase (EC 6.3.2.2). Genes: egtA (SAMN05444858_11515, A0A1N7D4I3)
  L-cysteine + L-glutamate + ATP = gamma-L-glutamyl-L-cysteine + ADP + phosphate + H(+) [RHEA:13285]
Member: L-histidine N(alpha)-methyltransferase (EC 2.1.1.44). Genes: egtD (SAMN05444858_11512, A0A1N7D4C1)
  L-histidine + 3 S-adenosyl-L-methionine = hercynine + 3 S-adenosyl-L-homocysteine + 3 H(+) [RHEA:38471]
Member: gamma-glutamyl hercynylcysteine S-oxide synthase (EC 1.14.99.50). Genes: egtB (SAMN05444858_11514, A0A1N7D4C2)
  gamma-L-glutamyl-L-cysteine + hercynine + O2 = gamma-L-glutamyl-hercynylcysteine S-oxide + H2O [RHEA:42672]
Member: gamma-glutamyl hercynylcysteine S-oxide hydrolase (EC 3.5.1.118). Genes: egtC (SAMN05444858_11513, A0A1N7D418)
  gamma-L-glutamyl-hercynylcysteine S-oxide + H2O = S-(hercyn-2-yl)-L-cysteine S-oxide + L-glutamate [RHEA:42684]

Pathway: ergothioneine biosynthesis (amino-acid biosynthesis) in Micromonospora avicenniae.
